Organism: Homo sapiens
Evidence: text mining, prediction, high-throughput screens or automatic expansion of pathway diagrams; not curated as such by hand

Text-mined or predicted regulation:
Transcription factors without a cited paper, each regulates transcription of [this gene product]: CTCF, TAL1 [PAZAR, DoRothEA confidence D]

Target: GPR21
Identifier: Q99679
Protein name: Probable G protein-coupled receptor 21